MapMan bin: RNA biosynthesis > RNA polymerase II-dependent transcription > transcription co-activation > SAGA complex > HAT histone acetyltransferase module > component SGF29
Species: Lotus japonicus
Database: MapMan bin assignment (PLAZA 5.0)
Identifier: 15.3.4.3.1.4
Parent bin: RNA biosynthesis > RNA polymerase II-dependent transcription > transcription co-activation > SAGA complex > HAT histone acetyltransferase module

Genes assigned to this bin (1):
- Lj1g0020864
